EMBL GEMs Mycoplasma bovis PG45: Sterol Biosynthesis
Organism: Mycoplasma bovis PG45
3 reactions.
The model file names no subsystems; reactions are grouped by the subsystem or pathway that their identifiers have in BiGG, VMH, KEGG or MetaCyc, so a group may be only a fragment of its pathway.

1. Mevalonate kinase  utp (MEVK4), EC 2.7.1.36
   UTP + R Mevalonate -> H+ + UDP + R 5 Phosphomevalonate  (cytosol)

2. Phosphomevalonate kinase (PMEVK), EC 2.7.4.2
   ATP + R 5 Phosphomevalonate -> ADP + R 5 Diphosphomevalonate  (cytosol)

3. Diphosphomevalonate decarboxylase (DPMVD), EC 4.1.1.33
   ATP + R 5 Diphosphomevalonate -> ADP + CO2 + Isopentenyl diphosphate + Phosphate  (cytosol)